UDP-alpha-D-glucuronate biosynthesis in Pseudovirgaria hyperparasitica

Class: Nucleotide-sugar biosynthesis. Proteins placed by automatic annotation (unreviewed entries).

Sub-pathway: UDP-alpha-D-glucuronate from UDP-alpha-D-glucose
Step 1 of 1: UDP-glucose 6-dehydrogenase (EC 1.1.1.22). Genes: EJ05DRAFT_505640 (A0A6A6VT22), EJ05DRAFT_505050 (A0A6A6VUW5), EJ05DRAFT_461048 (A0A6A6WJA2)
  UDP-alpha-D-glucose + 2 NAD(+) + H2O = UDP-alpha-D-glucuronate + 2 NADH + 3 H(+) [RHEA:23596]
